Degradation of flavonoids - Paracoccus alcaliphilus
KEGG pathway palp00946
Organism: Paracoccus alcaliphilus (Prokaryotes > Bacteria > Alphaproteobacteria > Paracoccus)
Projected from a reference pathway through KEGG orthologs, so not all of it need apply to this organism.
Class: Metabolism > Biosynthesis of other secondary metabolites

Flavonoids are polyphenolic compounds with the C6-C3-C6 skeleton structure. Natural flavonoids, including their O-glycoside and C-glycoside forms, are synthesized as plant secondary metabolites and thus ubiquitously found in foods of plant origin. Because of the potential health benefits of dietary flavonoids, there has been much interest in characterizing the involvement of gut microbiome and identifying key metabolites and their interactions. For example, equol metabolized from soy products is known to have estrogenic activity.

Reactions:
* Daidzin => Daidzein. Daidzin + H2O <=> Daidzein + beta-D-Glucose (R13051, EC 3.2.1.21). Catalysed by beta-glucosidase: JHW40_19520.
* Genistin => Genistein. Genistin + H2O <=> Genistein + beta-D-Glucose (R13052, EC 3.2.1.21). Catalysed by beta-glucosidase: JHW40_19520.
* Isoquercitrin => Quercetin. Isoquercitrin + H2O <=> Quercetin + beta-D-Glucose (R13065, EC 3.2.1.21). Catalysed by beta-glucosidase: JHW40_19520.
* Naringenin 7-O-beta-D-glucoside => Naringenin. Naringenin 7-O-beta-D-glucoside + H2O <=> Naringenin + beta-D-Glucose (R13081, EC 3.2.1.21). Catalysed by beta-glucosidase: JHW40_19520.
